Organism: Triticum aestivum
Source: MapMan bin assignment (PLAZA 5.0)

Genes assigned to this bin (11):
- LOC123040565 (SNF1-related protein kinase regulatory subunit beta-1)
- LOC123051500 (SNF1-related protein kinase regulatory subunit beta-1)
- LOC123060657 (SNF1-related protein kinase regulatory subunit beta-1)
- LOC123085713 (SNF1-related protein kinase regulatory subunit beta-1)
- LOC123092294 (SNF1-related protein kinase regulatory subunit beta-1)
- LOC123097633 (SNF1-related protein kinase regulatory subunit beta-1)
- LOC123179767 (SNF1-related protein kinase regulatory subunit beta-3)
- LOC123182434 (SNF1-related protein kinase regulatory subunit beta-1)
- LOC123184181 (SNF1-related protein kinase regulatory subunit beta-3)
- LOC123184681 (SNF1-related protein kinase regulatory subunit beta-1)
- TraesCS1B03G0012600

MapMan bin: Multi-process regulation > SnRK1-kinase regulatory system > SnRK1 protein kinase complex > regulatory subunit beta
Identifier: 27.3.1.2
Parent bin: Multi-process regulation > SnRK1-kinase regulatory system > SnRK1 protein kinase complex
